Organism: Spirodela polyrhiza
Source: MapMan bin assignment (PLAZA 5.0)

Xylosyltransferase (2):
Spipo18G0034300, Spipo25G0001000

MapMan bin: Cell wall organisation > pectin > xylogalacturonan > biosynthesis
Identifier: 21.3.4.1
Parent bin: Cell wall organisation > pectin > xylogalacturonan
Child terms with annotated genes: Cell wall organisation > pectin > xylogalacturonan > biosynthesis > xylogalacturonan xylosyltransferase (2)
